Organism: Lotus japonicus
Source: MapMan bin assignment (MapMan store resource 543)

Genes assigned to this bin (1):
- lotjagi4g1v0287500

MapMan bin: Protein homeostasis > ubiquitin-proteasome system > ubiquitin-fold protein deconjugation > ubiquitin deconjugation > UBP deubiquitinase activities > deubiquitinase (UBP23)
Identifier: 19.2.3.1.1.8
Parent bin: Protein homeostasis > ubiquitin-proteasome system > ubiquitin-fold protein deconjugation > ubiquitin deconjugation > UBP deubiquitinase activities
